MapMan bin: Cell wall organisation > pectin > rhamnogalacturonan I > modification and degradation
Species: Solanum lycopersicum
Database: MapMan bin assignment (PLAZA 5.0)
Identifier: 21.3.2.2
Parent bin: Cell wall organisation > pectin > rhamnogalacturonan I
Child terms with annotated genes: Cell wall organisation > pectin > rhamnogalacturonan I > modification and degradation > rhamnogalacturonan-I galactose oxidase (RUBY) (5); Cell wall organisation > pectin > rhamnogalacturonan I > modification and degradation > rhamnogalacturonan-I O-acetyltransferase (TBL) (3); Cell wall organisation > pectin > rhamnogalacturonan I > modification and degradation > beta-galactosidase (BGAL) (14); Cell wall organisation > pectin > rhamnogalacturonan I > modification and degradation > alpha-L-arabinofuranosidase activities (10); Cell wall organisation > pectin > rhamnogalacturonan I > modification and degradation > glycosyltransferase (MUCI70) (4)

Cell wall organisation > pectin > rhamnogalacturonan I > modification and degradation > rhamnogalacturonan-I galactose oxidase (RUBY) (5):
LOC101253584, Solyc04g081120.1, LOC101261106, LOC101253891, LOC101248100

Cell wall organisation > pectin > rhamnogalacturonan I > modification and degradation > rhamnogalacturonan-I O-acetyltransferase (TBL) (3):
LOC101251789 LOC101252430 LOC101253933

Cell wall organisation > pectin > rhamnogalacturonan I > modification and degradation > beta-galactosidase (BGAL) (14):
TBG6 LOC104645427 TBG5 TBG1 LOC101267764 LOC101268055 TBG2 LOC101245759 TBG3 LOC101258163 LOC101247762 Solyc06g062660.4 LOC101260450 TBG4

Cell wall organisation > pectin > rhamnogalacturonan I > modification and degradation > alpha-L-arabinofuranosidase activities (10):
Arf/Xyl1 Arf/Xyl2 Arf/Xyl3 Arf/Xyl4 LOC101258907 LOC101264005 LOC543515 LOC543517 Solyc02g091680.4 Solyc10g047030.3

Cell wall organisation > pectin > rhamnogalacturonan I > modification and degradation > glycosyltransferase (MUCI70) (4):
LOC101247562, LOC101250652, LOC101254615, LOC101259611
